Ribosome - Desulfosporosinus acidiphilus
KEGG pathway dai03010
Organism: Desulfosporosinus acidiphilus (Prokaryotes > Bacteria > Clostridia > Desulfosporosinus)
The steps and any description are KEGG's general ones. This genome's genes are matched to them by orthology.
Class: Genetic Information Processing > Translation

Genes:
* Desaci_3560: ribosomal protein S2 [K02967]
* Desaci_0496: SSU ribosomal protein S3P [K02982]
* Desaci_0517: SSU ribosomal protein S4P [K02986]
* Desaci_0507: SSU ribosomal protein S5P [K02988]
* Desaci_4696: SSU ribosomal protein S6P [K02990]
* Desaci_0486: SSU ribosomal protein S7P [K02992]
* Desaci_0504: ribosomal protein S8 [K02994]
* Desaci_0524: ribosomal protein S9 [K02996]
* Desaci_0489: SSU ribosomal protein S10P [K02946]
* Desaci_0516: SSU ribosomal protein S11P [K02948]
* Desaci_0485: SSU ribosomal protein S12P [K02950]
* Desaci_0515: SSU ribosomal protein S13P [K02952]
* Desaci_0503: ribosomal protein S14 [K02954]
* Desaci_3539: ribosomal protein S15 [K02956]
* Desaci_3641: SSU ribosomal protein S16P [K02959]
* Desaci_0499: SSU ribosomal protein S17P [K02961]
* Desaci_4694: ribosomal protein S18 [K02963]
* Desaci_0494: SSU ribosomal protein S19P [K02965]
* Desaci_4043: SSU ribosomal protein S20P [K02968]
* Desaci_4005: SSU ribosomal protein S21P [K02970]
* Desaci_0479: ribosomal protein L1 [K02863]
* Desaci_0493: LSU ribosomal protein L2P [K02886]
* Desaci_0490: LSU ribosomal protein L3P [K02906]
* Desaci_0491: 50S ribosomal protein L4, bacterial/organelle [K02926]
* Desaci_0502: ribosomal protein L5 [K02931]
* Desaci_0505: LSU ribosomal protein L6P [K02933]
* Desaci_0481: LSU ribosomal protein L12P [K02935]
* Desaci_4691: LSU ribosomal protein L9P [K02939]
* Desaci_0480: ribosomal protein L10 [K02864]
* Desaci_0478: LSU ribosomal protein L11P [K02867]
* Desaci_0523: LSU ribosomal protein L13P [K02871]
* Desaci_0500: LSU ribosomal protein L14P [K02874]
* Desaci_0509: LSU ribosomal protein L15P [K02876]
* Desaci_0497: LSU ribosomal protein L16P [K02878]
* Desaci_0519: LSU ribosomal protein L17P [K02879]
* Desaci_0506: ribosomal protein L18, bacterial type [K02881]
* Desaci_3636: ribosomal protein L19 [K02884]
* Desaci_0154: LSU ribosomal protein L20P [K02887]
* Desaci_4239: LSU ribosomal protein L21P [K02888]
* Desaci_0495: ribosomal protein L22, bacterial type [K02890]
* Desaci_0492: ribosomal protein L23 [K02892]
* Desaci_0501: LSU ribosomal protein L24P [K02895]
* Desaci_4237: LSU ribosomal protein L27P [K02899]
* Desaci_3673: LSU ribosomal protein L28P [K02902]
* Desaci_0498: ribosomal protein L29 [K02904]
* Desaci_0508: LSU ribosomal protein L30P [K02907]
* Desaci_4646: LSU ribosomal protein L31P [K02909]
* Desaci_3661: LSU ribosomal protein L32P [K02911]
* Desaci_0475: ribosomal protein L33 [K02913]
* Desaci_0001: LSU ribosomal protein L34P [K02914]
* Desaci_0153: LSU ribosomal protein L35P [K02916]
* Desaci_0514: LSU ribosomal protein L36P [K02919]
* Desaci_0484: ribosomal protein HS6-type (S12/L30/L7a) [K07590]
* Desaci_0119: 16S ribosomal RNA [K01977]
* Desaci_0163: 16S ribosomal RNA [K01977]
* Desaci_0094: 16S ribosomal RNA [K01977]
* Desaci_3239: 16S ribosomal RNA [K01977]
* Desaci_3509: 16S ribosomal RNA [K01977]
* Desaci_3522: 16S ribosomal RNA [K01977]
* Desaci_2259: 16S ribosomal RNA [K01977]
* Desaci_0800: 16S ribosomal RNA [K01977]
* Desaci_2825: 16S ribosomal RNA [K01977]
* Desaci_3521: 23S ribosomal RNA [K01980]
* Desaci_3238: 23S ribosomal RNA [K01980]
* Desaci_0801: 23S ribosomal RNA [K01980]
* Desaci_0165: 23S ribosomal RNA [K01980]
* Desaci_0097: 23S ribosomal RNA [K01980]
* Desaci_3508: 23S ribosomal RNA [K01980]
* Desaci_2260: 23S ribosomal RNA [K01980]
* Desaci_0122: 23S ribosomal RNA [K01980]
* Desaci_3237: 5S ribosomal RNA [K01985]
* Desaci_0802: 5S ribosomal RNA [K01985]
* Desaci_0166: 5S ribosomal RNA [K01985]
* Desaci_3520: 5S ribosomal RNA [K01985]
* Desaci_0098: 5S ribosomal RNA [K01985]
* Desaci_3507: 5S ribosomal RNA [K01985]
* Desaci_0123: 5S ribosomal RNA [K01985]
* Desaci_2261: 5S ribosomal RNA [K01985]
